DTTP biosynthesis in Meyerozyma guilliermondii ATCC 6260

Class: Pyrimidine metabolism. Proteins placed by automatic annotation (unreviewed entries).

Member: thymidylate synthase (EC 2.1.1.45). Genes: PGUG_05333 (A5DPY2)
  dUMP + (6R)-5,10-methylene-5,6,7,8-tetrahydrofolate = 7,8-dihydrofolate + dTMP [RHEA:12104]
